# Fga
Organism: Rattus norvegicus
Protein name: Fibrinogen alpha chain

Receptors in cell-cell communication lists:
Itga2b: listed by ConnectomeDB2025; inferred from the human pair; PMID 15031111, 23551977
Itga5: listed by ConnectomeDB2025; inferred from the human pair; PMID 11011154
Itgam: listed by ConnectomeDB2025; inferred from the human pair; PMID 11588042
Itgav: listed by ConnectomeDB2025; inferred from the human pair; PMID 15031111
Itgax: listed by ConnectomeDB2025; inferred from the human pair; PMID 11588042, 1671533
Itgb1 (Integrin beta-1): listed by ConnectomeDB2025; inferred from the human pair; PMID 11011154
Itgb2: listed by ConnectomeDB2025; inferred from the human pair; PMID 11588042, 1671533
Itgb3 (Integrin beta-3): listed by ConnectomeDB2025; inferred from the human pair; PMID 10747940, 15031111, 23551977
Tlr4 (Toll-like receptor 4): listed by ConnectomeDB2025; inferred from the human pair; PMID 24661950